Organism: Blattabacterium cuenoti STAT. Proteins placed by automatic annotation (unreviewed entries).

Sub-pathway: malonyl-CoA from acetyl-CoA
Step 1 of 1: biotin carboxylase (EC 6.3.4.14). Genes: STAT_121 (A0A224AJR1)
  N(6)-biotinyl-L-lysyl-[protein] + hydrogencarbonate + ATP = N(6)-carboxybiotinyl-L-lysyl-[protein] + ADP + phosphate + H(+) [RHEA:13501]
Step 1 of 1: acetyl-CoA carboxytransferase (EC 2.1.3.15). Genes: accD (STAT_167, A0A224AI98), accA (STAT_484, A0A224AKG8)
  N(6)-carboxybiotinyl-L-lysyl-[protein] + acetyl-CoA = N(6)-biotinyl-L-lysyl-[protein] + malonyl-CoA [RHEA:54728]

Pathway: malonyl-CoA biosynthesis (lipid metabolism) in Blattabacterium cuenoti STAT.
